Phenylalanine, tyrosine and tryptophan biosynthesis - Corynebacterium matruchotii
KEGG pathway cmat00400
Organism: Corynebacterium matruchotii (Prokaryotes > Bacteria > Actinomycetota > Corynebacterium)
The steps and any description are KEGG's general ones. This genome's genes are matched to them by orthology.
Class: Metabolism > Amino acid metabolism

## Shikimate pathway, phosphoenolpyruvate + erythrose-4P => chorismate (module M00022, complete in this genome)
1. Phosphoenolpyruvate + D-Erythrose 4-phosphate => 2-Dehydro-3-deoxy-D-arabino-heptonate 7-phosphate. Phosphoenolpyruvate + D-Erythrose 4-phosphate + H2O <=> 2-Dehydro-3-deoxy-D-arabino-heptonate 7-phosphate + Orthophosphate (R01826, EC 2.5.1.54). Catalysed by 3-deoxy-7-phosphoheptulonate synthase: HBA49_02450.
2. 2-Dehydro-3-deoxy-D-arabino-heptonate 7-phosphate => 3-Dehydroquinate. 2-Dehydro-3-deoxy-D-arabino-heptonate 7-phosphate <=> 3-Dehydroquinate + Orthophosphate (R03083, EC 4.2.3.4). Catalysed by 3-dehydroquinate synthase: HBA49_00800.
3. 3-Dehydroquinate <=> 3-Dehydroshikimate. 3-Dehydroquinate <=> 3-Dehydroshikimate + H2O (R03084, EC 4.2.1.10). Catalysed by 3-dehydroquinate dehydratase II: aroQ (HBA49_00795).
4. 3-Dehydroshikimate <=> Shikimate. Shikimate + NADP+ <=> 3-Dehydroshikimate + NADPH + H+ (R02413, EC 1.1.1.25). Catalysed by shikimate dehydrogenase: HBA49_11615.
5. Shikimate => Shikimate 3-phosphate. ATP + Shikimate <=> ADP + Shikimate 3-phosphate (R02412, EC 2.7.1.71). Catalysed by shikimate kinase: HBA49_00805.
6. Shikimate 3-phosphate <=> 5-O-(1-Carboxyvinyl)-3-phosphoshikimate. Phosphoenolpyruvate + Shikimate 3-phosphate <=> Orthophosphate + 5-O-(1-Carboxyvinyl)-3-phosphoshikimate (R03460, EC 2.5.1.19). Catalysed by 3-phosphoshikimate 1-carboxyvinyltransferase: aroA (HBA49_10105).
7. 5-O-(1-Carboxyvinyl)-3-phosphoshikimate => Chorismate. 5-O-(1-Carboxyvinyl)-3-phosphoshikimate <=> Chorismate + Orthophosphate (R01714, EC 4.2.3.5). Catalysed by chorismate synthase: aroC (HBA49_00810).

## Tryptophan biosynthesis, chorismate => tryptophan (module M00023, complete in this genome)
1. Chorismate => Anthranilate. Chorismate + Ammonia <=> Anthranilate + Pyruvate + H2O (R00985, EC 4.1.3.27). Catalysed by anthranilate synthase component I: HBA49_06955; anthranilate synthase component II: HBA49_06960. Alternatively: Chorismate + L-Glutamine <=> Anthranilate + Pyruvate + L-Glutamate (R00986, EC 4.1.3.27). Catalysed by anthranilate synthase component I: HBA49_06955; anthranilate synthase component II: HBA49_06960.
2. Anthranilate <=> N-(5-Phospho-D-ribosyl)anthranilate. N-(5-Phospho-D-ribosyl)anthranilate + Diphosphate <=> Anthranilate + 5-Phospho-alpha-D-ribose 1-diphosphate (R01073, EC 2.4.2.18). Catalysed by anthranilate phosphoribosyltransferase: trpD (HBA49_06965).
3. N-(5-Phospho-D-ribosyl)anthranilate <=> 1-(2-Carboxyphenylamino)-1-deoxy-D-ribulose 5-phosphate (R03509, EC 5.3.1.24). Catalysed by indole-3-glycerol phosphate synthase / phosphoribosylanthranilate isomerase: trpCF (HBA49_06970); phosphoribosyl isomerase A: priA (HBA49_02115).
4. 1-(2-Carboxyphenylamino)-1-deoxy-D-ribulose 5-phosphate <=> Indoleglycerol phosphate. 1-(2-Carboxyphenylamino)-1-deoxy-D-ribulose 5-phosphate <=> Indoleglycerol phosphate + CO2 + H2O (R03508, EC 4.1.1.48). Catalysed by indole-3-glycerol phosphate synthase: HBA49_02090; indole-3-glycerol phosphate synthase / phosphoribosylanthranilate isomerase: trpCF.
5. Indoleglycerol phosphate <=> L-Tryptophan. L-Serine + Indoleglycerol phosphate <=> L-Tryptophan + D-Glyceraldehyde 3-phosphate + H2O (R02722, EC 4.2.1.20). Catalysed by tryptophan synthase alpha chain: trpA (HBA49_06980); tryptophan synthase beta chain: trpB (HBA49_06950), trpB (HBA49_06975).

## Phenylalanine biosynthesis, chorismate => phenylpyruvate => phenylalanine (module M00024, partly present)
1. Chorismate <=> Prephenate (R01715, EC 5.4.99.5). Catalysed by chorismate mutase: HBA49_10685.
2. Prephenate => Phenylpyruvate. Prephenate <=> Phenylpyruvate + H2O + CO2 (R01373, EC 4.2.1.51). Catalysed by prephenate dehydratase: pheA (HBA49_06090).
3. Phenylpyruvate <=> L-Phenylalanine. L-Phenylalanine + 2-Oxoglutarate <=> Phenylpyruvate + L-Glutamate (R00694, EC 2.6.1.9). Catalysed by histidinol-phosphate aminotransferase: HBA49_02140, HBA49_02750, hisC (HBA49_07875).

## Tyrosine biosynthesis, chorismate => HPP => tyrosine (module M00025, partly present)
1. Chorismate <=> Prephenate. Reaction R01715 (HBA49_10685), as in step 1 of module M00024.
2. Prephenate <=> 3-(4-Hydroxyphenyl)pyruvate. Prephenate + NAD+ <=> 3-(4-Hydroxyphenyl)pyruvate + CO2 + NADH + H+ (R01728, EC 1.3.1.12). Catalysed by prephenate dehydrogenase: HBA49_07910.
3. 3-(4-Hydroxyphenyl)pyruvate <=> L-Tyrosine. L-Tyrosine + 2-Oxoglutarate <=> 3-(4-Hydroxyphenyl)pyruvate + L-Glutamate (R00734, EC 2.6.1.9). Catalysed by histidinol-phosphate aminotransferase: HBA49_02140, HBA49_02750, hisC.

## Further reactions
  L-Arogenate => L-Phenylalanine. L-Arogenate <=> L-Phenylalanine + H2O + CO2 (R00691, EC 4.2.1.51). Catalysed by prephenate dehydratase: pheA.
  Indoleglycerol phosphate <=> Indole. Indoleglycerol phosphate <=> Indole + D-Glyceraldehyde 3-phosphate (R02340, EC 4.2.1.20). Catalysed by tryptophan synthase alpha chain: trpA; tryptophan synthase beta chain: trpB.
  Indole => L-Tryptophan. L-Serine + Indole <=> L-Tryptophan + H2O (R00674, EC 4.2.1.20). Catalysed by tryptophan synthase alpha chain: trpA; tryptophan synthase beta chain: trpB.

## Compounds on the reference map, across all species
Phosphoenolpyruvate; L-Tryptophan; L-Phenylalanine; L-Tyrosine; Anthranilate; 5-Phospho-alpha-D-ribose 1-diphosphate; Phenylpyruvate; 3,4-Dihydroxybenzoate; Chorismate; Prephenate; D-Erythrose 4-phosphate; Quinate; D-Fructose 1,6-bisphosphate; L-Aspartate 4-semialdehyde; Indole; Shikimate; 3-Hydroxybenzoate; L-Arogenate; 3-Dehydroquinate; D-Fructose 1-phosphate; 3-(4-Hydroxyphenyl)pyruvate; 5-O-(1-Carboxyvinyl)-3-phosphoshikimate; 1-(2-Carboxyphenylamino)-1-deoxy-D-ribulose 5-phosphate; 3-Dehydroshikimate; Shikimate 3-phosphate; Indoleglycerol phosphate; N-(5-Phospho-D-ribosyl)anthranilate; 2-Dehydro-3-deoxy-D-arabino-heptonate 7-phosphate; 6-Deoxy-5-ketofructose 1-phosphate; 2-Amino-3,7-dideoxy-D-threo-hept-6-ulosonic acid; L-Homophenylalanine; 2-Oxo-4-phenylbutyric acid; 2-Benzylmalic acid; 3-Benzylmalic acid; (4R,5R)-4,5-Dihydroxycyclohexa-1(6),2-diene-1-carboxylate

## Modules complete in this genome
  Shikimate pathway, phosphoenolpyruvate + erythrose-4P => chorismate (M00022)
  Tryptophan biosynthesis, chorismate => tryptophan (M00023)

## Related pathways
  Glycolysis / Gluconeogenesis; Pentose phosphate pathway; Ubiquinone and other terpenoid-quinone biosynthesis; Tyrosine metabolism; Tryptophan metabolism; Carbon fixation by Calvin cycle; Folate biosynthesis; Biosynthesis of siderophore group nonribosomal peptides
